Peptidoglycan biosynthesis in Corynebacterium canis

Class: Cell wall biogenesis. Proteins placed by automatic annotation (unreviewed entries).

Member: D-alanine--D-alanine ligase (EC 6.3.2.4). Genes: ddl (FRX94_11915, A0A5C5TY62)
  2 D-alanine + ATP = D-alanyl-D-alanine + ADP + phosphate + H(+) [RHEA:11224]
Member: UDP-N-acetylmuramate dehydrogenase (EC 1.3.1.98). Genes: murB (FRX94_06185, A0A5C5UIP9)
  UDP-N-acetyl-alpha-D-muramate + NADP(+) = UDP-N-acetyl-3-O-(1-carboxyvinyl)-alpha-D-glucosamine + NADPH + H(+) [RHEA:12248]
Member: glutamate racemase (EC 5.1.1.3). Genes: murI (FRX94_07145, A0A5C5UH73)
  L-glutamate = D-glutamate [RHEA:12813]
Member: UDP-N-acetylmuramoyl-L-alanine--D-glutamate ligase (EC 6.3.2.9). Genes: murD (FRX94_01940, A0A5C5UTD0)
  UDP-N-acetyl-alpha-D-muramoyl-L-alanine + D-glutamate + ATP = UDP-N-acetyl-alpha-D-muramoyl-L-alanyl-D-glutamate + ADP + phosphate + H(+) [RHEA:16429]
Member: UDP-N-acetylglucosamine 1-carboxyvinyltransferase (EC 2.5.1.7). Genes: murA (FRX94_13030, A0A5C5TUM7)
  phosphoenolpyruvate + UDP-N-acetyl-alpha-D-glucosamine = UDP-N-acetyl-3-O-(1-carboxyvinyl)-alpha-D-glucosamine + phosphate [RHEA:18681]
Member: UDP-N-acetylmuramate--L-alanine ligase (EC 6.3.2.8). Genes: murC (FRX94_01955, A0A5C5USC2)
  UDP-N-acetyl-alpha-D-muramate + L-alanine + ATP = UDP-N-acetyl-alpha-D-muramoyl-L-alanine + ADP + phosphate + H(+) [RHEA:23372]
Member: UDP-N-acetylmuramoyl-L-alanyl-D-glutamate--2,6-diaminopimelate ligase (EC 6.3.2.13). Genes: murE (FRX94_01925, A0A5C5UST6)
  UDP-N-acetyl-alpha-D-muramoyl-L-alanyl-D-glutamate + meso-2,6-diaminopimelate + ATP = UDP-N-acetyl-alpha-D-muramoyl-L-alanyl-gamma-D-glutamyl-meso-2,6-diaminopimelate + ADP + phosphate + H(+) [RHEA:23676]
Member: peptidoglycan glycosyltransferase (EC 2.4.99.28). Genes: FRX94_01945 (A0A5C5UTH2)
  [GlcNAc-(1->4)-Mur2Ac(oyl-L-Ala-gamma-D-Glu-L-Lys-D-Ala-D-Ala)](n)-di-trans,octa-cis-undecaprenyl diphosphate + beta-D-GlcNAc-(1->4)-Mur2Ac(oyl-L-Ala-gamma-D-Glu-L-Lys-D-Ala-D-Ala)-di-trans,octa-cis-undecaprenyl diphosphate = [GlcNAc-(1->4)-Mur2Ac(oyl-L-Ala-gamma-D-Glu-L-Lys-D-Ala-D-Ala)](n+1)-di-trans,octa-cis-undecaprenyl diphosphate + di-trans,octa-cis-undecaprenyl diphosphate + H(+) [RHEA:23708]
Member: UDP-N-acetylmuramoyl-tripeptide--D-alanyl-D-alanine ligase (EC 6.3.2.10). Genes: murF (FRX94_01930, A0A5C5UT50)
  D-alanyl-D-alanine + UDP-N-acetyl-alpha-D-muramoyl-L-alanyl-gamma-D-glutamyl-meso-2,6-diaminopimelate + ATP = UDP-N-acetyl-alpha-D-muramoyl-L-alanyl-gamma-D-glutamyl-meso-2,6-diaminopimeloyl-D-alanyl-D-alanine + ADP + phosphate + H(+) [RHEA:28374]
Member: phospho-N-acetylmuramoyl-pentapeptide-transferase (EC 2.7.8.13). Genes: mraY (FRX94_01935, A0A5C5UQT5)
  UDP-N-acetyl-alpha-D-muramoyl-L-alanyl-gamma-D-glutamyl-meso-2,6-diaminopimeloyl-D-alanyl-D-alanine + di-trans,octa-cis-undecaprenyl phosphate = di-trans,octa-cis-undecaprenyl diphospho-N-acetyl-alpha-D-muramoyl-L-alanyl-D-glutamyl-meso-2,6-diaminopimeloyl-D-alanyl-D-alanine + UMP [RHEA:28386]
Member: undecaprenyldiphospho-muramoylpentapeptide beta-N-acetylglucosaminyltransferase (EC 2.4.1.227). Genes: murG (FRX94_01950, A0A5C5UR63)
  di-trans,octa-cis-undecaprenyl diphospho-N-acetyl-alpha-D-muramoyl-L-alanyl-D-glutamyl-meso-2,6-diaminopimeloyl-D-alanyl-D-alanine + UDP-N-acetyl-alpha-D-glucosamine = di-trans,octa-cis-undecaprenyl diphospho-[N-acetyl-alpha-D-glucosaminyl-(1->4)]-N-acetyl-alpha-D-muramoyl-L-alanyl-D-glutamyl-meso-2,6-diaminopimeloyl-D-alanyl-D-alanine + UDP + H(+) [RHEA:31227]
Member: lipid II isoglutaminyl synthase (glutamine-hydrolyzing) (EC 6.3.5.13); glutaminase (EC 3.5.1.2). Genes: gatD (FRX94_08905, A0A5C5UDD7)
  beta-D-GlcNAc-(1->4)-Mur2Ac(oyl-L-Ala-gamma-D-Glu-L-Lys-D-Ala-D-Ala)-di-trans,octa-cis-undecaprenyl diphosphate + L-glutamine + ATP + H2O = beta-D-GlcNAc-(1->4)-Mur2Ac(oyl-L-Ala-D-isoglutaminyl-L-Lys-D-Ala-D-Ala)-di-trans,octa-cis-undecaprenyl diphosphate + L-glutamate + ADP + phosphate + H(+) [RHEA:57928]
  L-glutamine + H2O = L-glutamate + NH4(+) [RHEA:15889]
Member: lipid II isoglutaminyl synthase (glutamine-hydrolyzing) (EC 6.3.5.13). Genes: murT (FRX94_08910, A0A5C5UFI2)
  beta-D-GlcNAc-(1->4)-Mur2Ac(oyl-L-Ala-gamma-D-Glu-L-Lys-D-Ala-D-Ala)-di-trans,octa-cis-undecaprenyl diphosphate + L-glutamine + ATP + H2O = beta-D-GlcNAc-(1->4)-Mur2Ac(oyl-L-Ala-D-isoglutaminyl-L-Lys-D-Ala-D-Ala)-di-trans,octa-cis-undecaprenyl diphosphate + L-glutamate + ADP + phosphate + H(+) [RHEA:57928]
  beta-D-GlcNAc-(1->4)-Mur2Ac(oyl-L-Ala-gamma-D-Glu-L-Lys-D-Ala-D-Ala)-di-trans,octa-cis-undecaprenyl diphosphate + ATP = beta-D-GlcNAc-(1->4)-Mur2Ac(oyl-L-Ala-gamma-D-O-P-Glu-L-Lys-D-Ala-D-Ala)-di-trans,octa-cis-undecaprenyl diphosphate + ADP [RHEA:59488]
  beta-D-GlcNAc-(1->4)-Mur2Ac(oyl-L-Ala-gamma-D-O-P-Glu-L-Lys-D-Ala-D-Ala)-di-trans,octa-cis-undecaprenyl diphosphate + NH4(+) = beta-D-GlcNAc-(1->4)-Mur2Ac(oyl-L-Ala-D-isoglutaminyl-L-Lys-D-Ala-D-Ala)-di-trans,octa-cis-undecaprenyl diphosphate + phosphate + H(+) [RHEA:57932]
Other members. Genes: FRX94_10730 (A0A5C5UB75), FRX94_07290 (A0A5C5UFR7)
